Pathway: Penicillin and cephalosporin biosynthesis - Leptospira mgodei
KEGG pathway lmgo00311
Organism: Leptospira mgodei (Prokaryotes > Bacteria > Spirochaetota > Leptospira)
Derived from the reference map by orthology, which does not show that the pathway is active here.
Only part of this genome's gene assignments is listed here.
Class: Metabolism > Biosynthesis of other secondary metabolites

Reactions
  Penicillin => 6-Aminopenicillanate. Penicillin + H2O <=> Carboxylate + 6-Aminopenicillanate (R02170, EC 3.5.1.11). Catalysed by penicillin G amidase: AB3N62_04120.
